# Base excision repair - Candidatus Accumulibacter phosphatis
KEGG pathway app03410
Organism: Candidatus Accumulibacter phosphatis (Prokaryotes > Bacteria > Betaproteobacteria > Accumulibacter)
Derived from the reference map by orthology, which does not show that the pathway is active here.
Class: Genetic Information Processing > Replication and repair

## Genes
  CAP2UW1_2953: endonuclease III [K10773; EC 3.2.2.-, 4.2.99.18]
  CAP2UW1_0682: Uracil-DNA glycosylase superfamily [K10800; EC 3.2.2.-]
  CAP2UW1_4054: A/G-specific adenine glycosylase [K03575; EC 3.2.2.31]
  CAP2UW1_2730: formamidopyrimidine-DNA glycosylase [K10563; EC 3.2.2.23, 4.2.99.18]
  CAP2UW1_2097: HhH-GPD family protein [K01247; EC 3.2.2.21]
  CAP2UW1_1486: transcriptional regulator, AraC family [K13529; EC 3.2.2.21]
  CAP2UW1_2658: phage SPO1 DNA polymerase-related protein [K21929; EC 3.2.2.27]
  CAP2UW1_0686: exodeoxyribonuclease III Xth [K01142; EC 3.1.11.2]
  CAP2UW1_0813: exodeoxyribonuclease III Xth [K01142; EC 3.1.11.2]
  CAP2UW1_1117: DNA polymerase I [K02335; EC 2.7.7.7]
  CAP2UW1_1039: single-stranded-DNA-specific exonuclease RecJ [K07462; EC 3.1.-.-]
  CAP2UW1_3629: DNA ligase, NAD-dependent [K01972; EC 6.5.1.2]
